L-lysine biosynthesis via DAP pathway in Algoriphagus antarcticus

Class: Amino-acid biosynthesis. Proteins placed by automatic annotation (unreviewed entries).

Sub-pathway: (S)-tetrahydrodipicolinate from L-aspartate
Step 1 of 4: aspartate kinase (EC 2.7.2.4). Genes: C8N25_11394 (A0A3E0DQK3), C8N25_10342 (A0A3E0E1A3)
  L-aspartate + ATP = 4-phospho-L-aspartate + ADP [RHEA:23776]
Step 1 of 4: aspartate kinase (EC 2.7.2.4); homoserine dehydrogenase (EC 1.1.1.3). Genes: C8N25_11383 (A0A3E0DQW1)
  L-aspartate + ATP = 4-phospho-L-aspartate + ADP [RHEA:23776]
  L-homoserine + NAD(+) = L-aspartate 4-semialdehyde + NADH + H(+) [RHEA:15757]
  L-homoserine + NADP(+) = L-aspartate 4-semialdehyde + NADPH + H(+) [RHEA:15761]
Step 2 of 4: aspartate-semialdehyde dehydrogenase (EC 1.2.1.11). Genes: asd (C8N25_103210, A0A3E0E1G0)
  L-aspartate 4-semialdehyde + phosphate + NADP(+) = 4-phospho-L-aspartate + NADPH + H(+) [RHEA:24284]
Step 3 of 4: 4-hydroxy-tetrahydrodipicolinate synthase (EC 4.3.3.7). Genes: dapA (C8N25_13428, A0A3E0D8L3)
  L-aspartate 4-semialdehyde + pyruvate = (2S,4S)-4-hydroxy-2,3,4,5-tetrahydrodipicolinate + H2O + H(+) [RHEA:34171]

Sub-pathway: DL-2,6-diaminopimelate from LL-2,6-diaminopimelate
Step 1 of 1: diaminopimelate epimerase (EC 5.1.1.7). Genes: dapF (C8N25_11752, A0A3E0DLB3)
  (2S,6S)-2,6-diaminopimelate = meso-2,6-diaminopimelate [RHEA:15393]

Sub-pathway: L-lysine from DL-2,6-diaminopimelate
Step 1 of 1: diaminopimelate decarboxylase (EC 4.1.1.20). Genes: lysA (C8N25_11290, A0A3E0DSJ8)
  meso-2,6-diaminopimelate + H(+) = L-lysine + CO2 [RHEA:15101]
